# Glycerolipid metabolism - Babesia bigemina
KEGG pathway bbig00561
Organism: Babesia bigemina (Eukaryotes > Protists > Alveolates > Apicomplexans)
Genes are placed on KEGG's reference pathway by orthology. The organism may not use every step.
Only part of this genome's gene assignments is listed here.
Class: Metabolism > Lipid metabolism

[Triacylglycerol biosynthesis (module M00089, partly present)]
(1) sn-Glycerol 3-phosphate => 1-Acyl-sn-glycerol 3-phosphate. sn-Glycerol 3-phosphate + Acyl-CoA <=> 1-Acyl-sn-glycerol 3-phosphate + CoA (R00851, EC 2.3.1.15). Catalysed by glycerol-3-phosphate O-acyltransferase / dihydroxyacetone phosphate acyltransferase: BBBOND_0209600.
(2) 1-Acyl-sn-glycerol 3-phosphate => Phosphatidate. Reaction R02241.
(3) Phosphatidate => 1,2-Diacyl-sn-glycerol. Phosphatidate + H2O <=> 1,2-Diacyl-sn-glycerol + Orthophosphate (R02239, EC 3.1.3.4). Catalysed by phosphatidate phosphatase LPIN: BBBOND_0201260.
(4) 1,2-Diacyl-sn-glycerol => Triacylglycerol. Triacylglycerol + CoA <=> 1,2-Diacyl-sn-glycerol + Acyl-CoA (R02251, EC 2.3.1.20). Catalysed by diacylglycerol O-acyltransferase 1: BBBOND_0210010.

[Further reactions]
* Glycerol => sn-Glycerol 3-phosphate. ATP + Glycerol <=> ADP + sn-Glycerol 3-phosphate (R00847, EC 2.7.1.30). Catalysed by glycerol kinase: BBBOND_0402030.
* 1,2-Diacyl-sn-glycerol => Phosphatidate. ATP + 1,2-Diacyl-sn-glycerol <=> ADP + Phosphatidate (R02240, EC 2.7.1.107). Catalysed by diacylglycerol kinase (ATP): BBBOND_0310070.
